MapMan bin: Protein homeostasis > ubiquitin-proteasome system > membrane-associated protein degradation > ER-associated protein degradation (ERAD) > delivery to proteasome > ubiquitin shuttling factor (DSK2)
Species: Punica granatum
Database: MapMan bin assignment (PLAZA 5.0)
Identifier: 19.2.4.2.4.3
Parent bin: Protein homeostasis > ubiquitin-proteasome system > membrane-associated protein degradation > ER-associated protein degradation (ERAD) > delivery to proteasome

Genes assigned to this bin (2):
- PGR042G0581
- PGR142G3843
